Organism: Eragrostis curvula
Source: MapMan bin assignment (PLAZA 5.0)

Genes assigned to this bin (3):
- EJB05_29485
- EJB05_19290
- EJB05_19280

MapMan bin: RNA biosynthesis > RNA polymerase II-dependent transcription > transcription termination > R-loop removal > plastidial DNA:RNA hybrid helicase (RHON1)
Identifier: 15.3.6.2.4
Parent bin: RNA biosynthesis > RNA polymerase II-dependent transcription > transcription termination > R-loop removal
